D-alanine biosynthesis in Syntrophaceticus schinkii

Class: Amino-acid biosynthesis. Proteins placed by automatic annotation (unreviewed entries).

Sub-pathway: D-alanine from L-alanine
Step 1 of 1: alanine racemase (EC 5.1.1.1). Genes: alr (SSCH_90030, A0A0B7MQM4)
  L-alanine = D-alanine [RHEA:20249]
